Styrene degradation - Bacillus haikouensis
KEGG pathway bhai00643
Organism: Bacillus haikouensis (Prokaryotes > Bacteria > Bacilli > Bacillus)
Genes are placed on KEGG's reference pathway by orthology. The organism may not use every step.
Class: Metabolism > Xenobiotics biodegradation and metabolism

[Reactions]
* Homogentisate => 4-Maleylacetoacetate. Homogentisate + Oxygen <=> 4-Maleylacetoacetate (R02519, EC 1.13.11.5). Catalysed by homogentisate 1,2-dioxygenase: KJK41_02345.
* 3-Vinylcatechol => 2-Hydroxy-6-oxoocta-2,4,7-trienoate. 3-Vinylcatechol + Oxygen <=> 2-Hydroxy-6-oxoocta-2,4,7-trienoate (R05404, EC 1.13.11.2). Catalysed by catechol 2,3-dioxygenase: KJK41_18475.
